Pyruvate metabolism in Antarctobacter heliothermus DSM 11445
Subsystem of EMBL GEMs Antarctobacter heliothermus DSM 11445, a genome-scale metabolic model of Antarctobacter heliothermus DSM 11445. It holds 10 reactions and 14 genes.
The model file names no subsystems; reactions are grouped by the subsystem or pathway that their identifiers have in BiGG, VMH, KEGG or MetaCyc, so a group may be only a fragment of its pathway.

1. Acetate kinase (ACKr), EC 2.7.2.15
   Acetate + ATP <=> Acetyl phosphate + ADP  (cytosol)
   Genes: WP_089277537.1 or WP_089278019.1

2. Phosphotransacetylase (PTAr), EC 2.3.1.8
   Acetyl-CoA + Phosphate <=> Acetyl phosphate + CoA  (cytosol)
   Genes: WP_089277538.1 or WP_089278018.1

3. Acetyl-CoA synthetase (ACS), EC 6.2.1.1
   Acetate + ATP + CoA => Acetyl-CoA + AMP + Diphosphate  (cytosol)
   Genes: WP_089277134.1 or WP_089279390.1 or (WP_089277134.1 and WP_089278182.1)

4. Aldose reductase (acetol) (ALR3)
   Acetol + H+ + NADPH => (S)-Propane-1,2-diol + NADP+  (cytosol)

5. Lactate racemase (LacR), EC 5.1.2.1
   L-Lactate <=> D-Lactate  (cytosol)

6. D-Lactaldehyde NAD+ oxidoreductase (glutathione-formylating) (LALDO)
   Reduced glutathione + D-Lactaldehyde + NAD+ <=> H+ + (R)-S-Lactoylglutathione + NADH  (cytosol)
   Genes: WP_089277007.1

7. Oxaloacetate decarboxylase (OAADC), EC 4.1.1.3
   H+ + Oxaloacetate => CO2 + Pyruvate  (cytosol)
   Genes: WP_089277903.1

8. Pyruvate flavodoxin oxidoreductase (PFOR), EC 1.2.7.-, 1.2.7.1
   CoA + H+ + Pyruvate + Flavodoxin (oxidized) - obsolete => Acetyl-CoA + CO2 + Flavodoxin (reduced) - obsolete  (cytosol)
   Genes: WP_089276568.1 and WP_089279446.1

9. Alcohol dehydrogenase  reverse rxn  acetaldehyde   ethanol (ALCD2ir), EC 1.1.1.71
   Acetaldehyde + H+ + NADH => Ethanol + NAD+  (cytosol)
   Genes: WP_089277404.1 or WP_089278493.1 or WP_089279107.1

10. Alcohol dehydrogenase (ethanol) (ALCD2x), EC 1.1.1.71
   Ethanol + NAD+ <=> Acetaldehyde + H+ + NADH  (cytosol)
   Genes: WP_089277007.1 or WP_089277404.1 or WP_089278493.1 or WP_089279107.1